# External stimuli response > symbiont > symbiosis signalling pathway > NSP1-NSP2 nodulation initiation complex > component NSP1

Organism: Musa acuminata
Source: MapMan bin assignment (PLAZA 5.0)

Genes assigned to this bin (1):
- Ma10_g17600

Identifier: 26.10.1.6.1
Parent bin: External stimuli response > symbiont > symbiosis signalling pathway > NSP1-NSP2 nodulation initiation complex
